# Vesicle trafficking > multi-pathway trafficking regulation > vesicle tethering > RAB-GTPase activities > E-class RAB GTPase

Organism: Solanum lycopersicum
Source: MapMan bin assignment (MapMan store resource 539)

Genes assigned to this bin (5):
Solyc06g005350 LOC101264577 ypt2 ER43 LOC101267153

Identifier: 22.5.2.1.5
Parent bin: Vesicle trafficking > multi-pathway trafficking regulation > vesicle tethering > RAB-GTPase activities
